Organism: Lotus japonicus
Source: MapMan bin assignment (PLAZA 5.0)

Genes assigned to this bin (2):
- Lj5g0004692
- Lj1g0019534

MapMan bin: Redox homeostasis > ascorbate-based redox regulation > ascorbate metabolism > L-galactose biosynthesis pathway > GDP-D-mannose-epimerase (GME)
Identifier: 10.5.6.1.4
Parent bin: Redox homeostasis > ascorbate-based redox regulation > ascorbate metabolism > L-galactose biosynthesis pathway
